# Phenylalanine metabolism - Sulfuriferula nivalis
KEGG pathway sniv00360
Organism: Sulfuriferula nivalis (Prokaryotes > Bacteria > Betaproteobacteria > Sulfuriferula)
Derived from the reference map by orthology, which does not show that the pathway is active here.
Only part of this genome's gene assignments is listed here.
Class: Metabolism > Amino acid metabolism

[Reactions]
  Phenylpyruvate <=> L-Phenylalanine. L-Phenylalanine + 2-Oxoglutarate <=> Phenylpyruvate + L-Glutamate (R00694, EC 2.6.1.1, 2.6.1.9). Catalysed by aspartate aminotransferase: aspC (SFSGTM_11940); histidinol-phosphate aminotransferase: hisC (SFSGTM_08740), hisC2 (SFSGTM_13830).
  D-Phenylalanine => Phenylpyruvate. D-Phenylalanine + H2O + Quinone <=> Phenylpyruvate + Ammonia + Hydroquinone (R01374, EC 1.4.5.1). Catalysed by D-amino-acid dehydrogenase: dadA1 (SFSGTM_03110).
  2-Phenylacetamide => Phenylacetic acid. 2-Phenylacetamide + H2O <=> Phenylacetic acid + Ammonia (R02540, EC 3.5.1.4). Catalysed by amidase: amiE (SFSGTM_14190).
  L-Phenylalanine => 2-Phenylacetamide. L-Phenylalanine + Oxygen <=> 2-Phenylacetamide + CO2 (R00698, EC 1.11.1.21). Catalysed by catalase-peroxidase: katG (SFSGTM_11080).
  Phenethylamine <=> Phenylacetaldehyde. Phenethylamine + Oxygen + H2O <=> Phenylacetaldehyde + Ammonia + Hydrogen peroxide (R02613, EC 1.4.3.4). Catalysed by monoamine oxidase: SFSGTM_03820.
